Adenosylcobalamin biosynthesis in Coprococcus hominis (ex Arizal et al. 2022)

Class: Cofactor biosynthesis. Proteins placed by automatic annotation (unreviewed entries).

Sub-pathway: cob(II)yrinate a,c-diamide from sirohydrochlorin (anaerobic route)
Step 6 of 10: cobalt-precorrin-5B (C(1))-methyltransferase (EC 2.1.1.195). Genes: cbiD (H9Q76_12945, A0A7G9FRD6)
  Co-precorrin-5B + S-adenosyl-L-methionine = Co-precorrin-6A + S-adenosyl-L-homocysteine [RHEA:26285]
Step 10 of 10: cobyrinate a,c-diamide synthase (glutamine-hydrolyzing) (EC 6.3.5.11). Genes: cbiA (H9Q76_12920, A0A7G9FM12)
  cob(II)yrinate + 2 L-glutamine + 2 ATP + 2 H2O = cob(II)yrinate a,c diamide + 2 L-glutamate + 2 ADP + 2 phosphate + 2 H(+) [RHEA:26289]

Sub-pathway: adenosylcobalamin from cob(II)yrinate a,c-diamide
Step 5 of 7: adenosylcobinamide-phosphate guanylyltransferase (EC 2.7.7.62); adenosylcobinamide kinase (EC 2.7.1.156). Genes: H9Q76_12885 (A0A7G9FM05)
  adenosylcob(III)inamide phosphate + GTP + H(+) = adenosylcob(III)inamide-GDP + diphosphate [RHEA:22712]
  adenosylcob(III)inamide + GTP = adenosylcob(III)inamide phosphate + GDP + H(+) [RHEA:15765]
  adenosylcob(III)inamide + ATP = adenosylcob(III)inamide phosphate + ADP + H(+) [RHEA:15769]
Step 5 of 7: adenosylcobinamide-phosphate guanylyltransferase (EC 2.7.7.62); adenosylcobinamide kinase (EC 2.7.1.156). Genes: H9Q76_12900 (A0A7G9FM08)
  adenosylcob(III)inamide phosphate + GTP + H(+) = adenosylcob(III)inamide-GDP + diphosphate [RHEA:22712]
  adenosylcob(III)inamide + ATP = adenosylcob(III)inamide phosphate + ADP + H(+) [RHEA:15769]
  adenosylcob(III)inamide + GTP = adenosylcob(III)inamide phosphate + GDP + H(+) [RHEA:15765]
Step 7 of 7: adenosylcobinamide-GDP ribazoletransferase (EC 2.7.8.26). Genes: cobS (H9Q76_12895, A0A7G9FM07)
  alpha-ribazole 5'-phosphate + adenosylcob(III)inamide-GDP = adenosylcob(III)alamin 5'-phosphate + GMP + H(+) [RHEA:23560]
  alpha-ribazole + adenosylcob(III)inamide-GDP = adenosylcob(III)alamin + GMP + H(+) [RHEA:16049]

Not placed at a step:
Other members. Genes: cobI (H9Q76_12045, A0A7G9FLJ7), cobQ (H9Q76_12695, A0A7G9FLW9), cobD (H9Q76_12875, A0A7G9FM03), H9Q76_12915 (A0A7G9FM11), cbiT (H9Q76_12925, A0A7G9FM13), cobK (H9Q76_12930, A0A7G9FM14), cobJ (H9Q76_12935, A0A7G9FM15), cobM (H9Q76_12940, A0A7G9FM16)
